# Biosynthesis of various plant secondary metabolites - Methanococcoides orientis
KEGG pathway melo00999
Organism: Methanococcoides orientis (Prokaryotes > Archaea > Methanobacteriota > Methanococcoides)
Derived from the reference map by orthology, which does not show that the pathway is active here.
Class: Metabolism > Biosynthesis of other secondary metabolites

[Reactions]
  L-Methionine => S-Adenosyl-L-methionine. Orthophosphate + Diphosphate + S-Adenosyl-L-methionine <=> ATP + L-Methionine + H2O (R00177, EC 2.5.1.6). Catalysed by S-adenosylmethionine synthetase: J7W08_08030.
  3-Dehydroshikimate => 3,5-Dehydroshikimate. 3-Dehydroshikimate + NADP+ <=> 3,5-Dehydroshikimate + NADPH + H+ (R12885, EC 1.1.1.25). Catalysed by shikimate dehydrogenase: J7W08_11200.
